# A0A0G2K8R2
Organism: Rattus norvegicus (translated from human by orthology)
Identifier: A0A0G2K8R2

Regulation collected from pathway and interaction resources:
- A0A0G2JSI8 regulates transcription of A0A0G2K8R2 [HTRIdb; PMID 20610535]